Glycogen biosynthesis in Esox lucius

Class: Glycan biosynthesis. Proteins placed by automatic annotation (unreviewed entries).

Member: glycogen(starch) synthase (EC 2.4.1.11). Genes: GYS1 (A0A3P8YAV7), GYS2 (A0A3P8ZY51)
  [(1->4)-alpha-D-glucosyl](n) + UDP-alpha-D-glucose = [(1->4)-alpha-D-glucosyl](n+1) + UDP + H(+) [RHEA:18549]
Member: UTP--glucose-1-phosphate uridylyltransferase (EC 2.7.7.9). Genes: UGP2 (A0A3P8Y6A7), ENSELUG00000013792.3 (A0A3P8YCX5)
  alpha-D-glucose 1-phosphate + UTP + H(+) = UDP-alpha-D-glucose + diphosphate [RHEA:19889]
